Nitrogen metabolism - Marinobacter psychrophilus
KEGG pathway mpq00910
Organism: Marinobacter psychrophilus (Prokaryotes > Bacteria > other Gammaproteobacteria > Marinobacter)
Genes are placed on KEGG's reference pathway by orthology. The organism may not use every step.
Class: Metabolism > Energy metabolism

[Denitrification, nitrate => nitrogen (module M00529, complete in this genome)]
1. Nitrate <=> Nitrite. Nitrite + Acceptor + H2O <=> Nitrate + Reduced acceptor (R00798, EC 1.7.99.-). Catalysed by nitrate reductase / nitrite oxidoreductase, alpha subunit: narZ (ABA45_14880); nitrate reductase / nitrite oxidoreductase, beta subunit: narH (ABA45_14875); nitrate reductase gamma subunit: ABA45_14865.
2. Nitrite => Nitric oxide. Nitric oxide + H2O + Ferricytochrome c <=> Nitrite + Ferrocytochrome c + H+ (R00783, EC 1.7.2.1). Catalysed by nitrite reductase (NO-forming): ABA45_05245. Alternatively: Nitric oxide + H2O + Oxidized azurin <=> Nitrite + Reduced azurin + H+ (R00785, EC 1.7.2.1). Catalysed by nitrite reductase (NO-forming): ABA45_05245.
3. Nitric oxide => Nitrous oxide. 2 Nitric oxide + 2 Ferrocytochrome c + 2 H+ <=> Nitrous oxide + 2 Ferricytochrome c + H2O (R00294, EC 1.7.2.5). Catalysed by nitric oxide reductase subunit B: ABA45_14940.
4. Nitrous oxide => Nitrogen. Nitrogen + 2 Ferricytochrome c + H2O <=> Nitrous oxide + 2 Ferrocytochrome c + 2 H+ (R02804, EC 1.7.2.4). Catalysed by nitrous-oxide reductase: ABA45_14840.

[Further reactions]
- Nitrate => Nitrite. Nitrate + Hydroquinone <=> Nitrite + Quinone + H2O (R09497, EC 1.7.5.1). Catalysed by nitrate reductase / nitrite oxidoreductase, alpha subunit: narZ; nitrate reductase / nitrite oxidoreductase, beta subunit: narH; nitrate reductase gamma subunit: ABA45_14865.

[Other genes on the map]
- ABA45_14885: major facilitator transporter [K02575]
- ABA45_15015: antiporter [K02575]
- ABA45_15170: MFS transporter [K02575]
- ABA45_15180: nitrite extrusion protein [K02575]
- ABA45_14935: cytochrome

[Modules complete in this genome]
- Denitrification, nitrate => nitrogen (M00529)
